L-serine biosynthesis in Centipeda flueggei ATCC 43531

Class: Amino-acid biosynthesis. Proteins placed by automatic annotation (unreviewed entries).

Sub-pathway: L-serine from 3-phospho-D-glycerate
Step 1 of 3: phosphoglycerate dehydrogenase (EC 1.1.1.95); 2-oxoglutarate reductase (EC 1.1.1.399). Genes: serA (HMPREF0908_1254, C4V410)
  (2R)-3-phosphoglycerate + NAD(+) = 3-phosphooxypyruvate + NADH + H(+) [RHEA:12641]
  (R)-2-hydroxyglutarate + NAD(+) = 2-oxoglutarate + NADH + H(+) [RHEA:49612]
Step 2 of 3: phosphoserine transaminase (EC 2.6.1.52). Genes: serC (HMPREF0908_1688, C4V594)
  O-phospho-L-serine + 2-oxoglutarate = 3-phosphooxypyruvate + L-glutamate [RHEA:14329]
  4-(phosphooxy)-L-threonine + 2-oxoglutarate = (R)-3-hydroxy-2-oxo-4-phosphooxybutanoate + L-glutamate [RHEA:16573]
